AMP biosynthesis via salvage pathway in Vibrio azureus NBRC 104587

Class: Purine metabolism. Proteins placed by automatic annotation (unreviewed entries).

Sub-pathway: AMP from ADP
Step 1 of 1: adenylate kinase (EC 2.7.4.3). Genes: adk (VAZ01S_032_00060, U3ARI1)
  AMP + ATP = 2 ADP [RHEA:12973]

Sub-pathway: AMP from adenine
Step 1 of 1: adenine phosphoribosyltransferase (EC 2.4.2.7). Genes: apt (VAZ01S_018_00230, U3AP23)
  AMP + diphosphate = 5-phospho-alpha-D-ribose 1-diphosphate + adenine [RHEA:16609]
